Pathway: Oxidative phosphorylation - Streptomyces noursei ZPM
KEGG pathway sall00190
Organism: Streptomyces noursei ZPM (Prokaryotes > Bacteria > Actinomycetota > Streptomyces)
Genes are placed on KEGG's reference pathway by orthology. The organism may not use every step.
Class: Metabolism > Energy metabolism

## Reactions
* Ubiquinone + NADH + H+ => Ubiquinol + NAD+. Ubiquinone + NADH + H+ + 4 H+ <=> Ubiquinol + NAD+ + 4 H+ (R11945, EC 7.1.1.2). Catalysed by NADH-quinone oxidoreductase subunit A: SAZ_20475; NADH-quinone oxidoreductase subunit B: SAZ_20470; NADH-quinone oxidoreductase subunit C: SAZ_20465.

## Compounds on the reference map, across all species
H2O; ATP; NAD+; NADH; Oxygen; ADP; Orthophosphate; Diphosphate; Succinate; H+; Fumarate; Triphosphate

## Modules complete in this genome
* NADH:quinone oxidoreductase, prokaryotes (M00144)
* Succinate dehydrogenase, prokaryotes (M00149)
* Cytochrome bc1 complex respiratory unit (M00151)
* Cytochrome c oxidase, prokaryotes (M00155)
